One subsystem of Path2Models BMID000000140610, a genome-scale metabolic model of Schizophyllum commune (strain H4-8 / FGSC 9210): 22 reactions and 12 genes.
The model assigns no subsystems; reactions are grouped by the KEGG pathway of their KEGG reaction, so a group may be only a fragment of its pathway. Arrows are two-way because the pipeline did not curate directions.

- H(+) + (E)-hexadec-2-enoyl-CoA + NADPH ⇌ NADP(+) + palmitoyl-CoA in the intracellular. hexadecanoyl-CoA:NADP+ trans-2-oxidoreductase (EC 1.3.1.38, 1.3.1.8), encoded by SCHCODRAFT_02626208 or SCHCODRAFT_02623930 or SCHCODRAFT_02639639. KEGG R01278.
- H(+) + NADPH + trans-tetradec-2-enoyl-CoA ⇌ myristoyl-CoA(4-) + NADP(+) in the intracellular. trans-Tetradec-2-enoyl-CoA reductase (EC 1.3.1.38, 1.3.1.8), encoded by SCHCODRAFT_02626208 or SCHCODRAFT_02623930 or SCHCODRAFT_02639639. KEGG R03989.
- H(+) + NADPH + trans-dodec-2-enoyl-CoA(4-) ⇌ lauroyl-CoA(4-) + NADP(+) in the intracellular. trans-Dodec-2-enoyl-CoA reductase (EC 1.3.1.38, 1.3.1.8), encoded by SCHCODRAFT_02626208 or SCHCODRAFT_02623930 or SCHCODRAFT_02639639. KEGG R03856.
- CoA + 3-oxotetradecanoyl-CoA ⇌ acetyl-CoA(4-) + lauroyl-CoA(4-) in the intracellular. Lauroyl-CoA:acetyl-CoA C-acyltransferase (EC 2.3.1.155, 2.3.1.16, 2.3.1.9), encoded by SCHCODRAFT_02617245. KEGG R03858.
- CoA + 3-oxohexanoyl-CoA ⇌ acetyl-CoA(4-) + butanoyl-CoA in the intracellular. butanoyl-CoA:acetyl-CoA C-butanoyltransferase (EC 2.3.1.155, 2.3.1.16, 2.3.1.9), encoded by SCHCODRAFT_02622653 or SCHCODRAFT_02617245. KEGG R01177.
- CoA + 3-oxooctanoyl-CoA ⇌ acetyl-CoA(4-) + hexanoyl-CoA in the intracellular. Hexanoyl-CoA:acetyl-CoA C-acyltransferase (EC 2.3.1.155, 2.3.1.16, 2.3.1.9), encoded by SCHCODRAFT_02617245. KEGG R04747.
- CoA + 3-oxodecanoyl-CoA ⇌ acetyl-CoA(4-) + octanoyl-CoA(4-) in the intracellular. Octanoyl-CoA:acetyl-CoA C-acyltransferase (EC 2.3.1.155, 2.3.1.16, 2.3.1.9), encoded by SCHCODRAFT_02617245. KEGG R03778.
- CoA + 3-oxolauroyl-CoA ⇌ acetyl-CoA(4-) + decanoyl-CoA in the intracellular. Decanoyl-CoA:acetyl-CoA C-acyltransferase (EC 2.3.1.155, 2.3.1.16, 2.3.1.9), encoded by SCHCODRAFT_02617245. KEGG R04742.
- CoA + 3-oxopalmitoyl-CoA(4-) ⇌ acetyl-CoA(4-) + myristoyl-CoA(4-) in the intracellular. myristoyl-CoA:acetylCoA C-myristoyltransferase (EC 2.3.1.155, 2.3.1.16, 2.3.1.9), encoded by SCHCODRAFT_02617245. KEGG R03991.
- H(+) + trans-dec-2-enoyl-CoA + NADPH ⇌ decanoyl-CoA + NADP(+) in the intracellular. trans-Dec-2-enoyl-CoA reductase (EC 1.3.1.38, 1.3.1.8), encoded by SCHCODRAFT_02626208 or SCHCODRAFT_02623930 or SCHCODRAFT_02639639. KEGG R04753.
- H(+) + NADPH + trans-oct-2-enoyl-CoA ⇌ octanoyl-CoA(4-) + NADP(+) in the intracellular. trans-Oct-2-enoyl-CoA reductase (EC 1.3.1.38, 1.3.1.8), encoded by SCHCODRAFT_02626208 or SCHCODRAFT_02623930 or SCHCODRAFT_02639639. KEGG R03776.
- H(+) + NADPH + trans-hex-2-enoyl-CoA ⇌ NADP(+) + hexanoyl-CoA in the intracellular. trans-Hex-2-enoyl-CoA reductase (EC 1.3.1.38, 1.3.1.8), encoded by SCHCODRAFT_02626208 or SCHCODRAFT_02623930 or SCHCODRAFT_02639639. KEGG R06985.
- H(+) + NADPH + 3-oxo-fatty acyl-CoA ⇌ NADP(+) + (R)-3-hydroxyacyl-CoA in the intracellular. (3R)-3-Hydroxyacyl-CoA:NADP+ oxidoreductase (EC 1.1.1.330, 1.1.1.36), encoded by SCHCODRAFT_02631715. KEGG R01779.
- H(+) + trans-2,3-didehydroacyl-CoA + NADPH ⇌ acyl-CoA + NADP(+) in the intracellular. acyl-CoA:NADP+ 2-oxidoreductase (EC 1.3.1.37, 1.3.1.38, 1.3.1.8, 1.3.1.93), encoded by SCHCODRAFT_02626626 or SCHCODRAFT_02626208. KEGG R00385, R00387.
- H2O + palmitoyl-CoA ⇌ H(+) + palmitate + CoA in the intracellular. Palmitoyl-CoA hydrolase (EC 3.1.2.2, 3.1.2.22), encoded by SCHCODRAFT_02635565 or SCHCODRAFT_02607348 or SCHCODRAFT_02752336. KEGG R01274.
- H2O + (E)-hexadec-2-enoyl-CoA ⇌ (S)-3-hydroxypalmitoyl-CoA in the intracellular. (S)-3-Hydroxyhexadecanoyl-CoA hydro-lyase (EC 4.2.1.17, 4.2.1.74), encoded by SCHCODRAFT_02509648. KEGG R04738.
- H2O + trans-tetradec-2-enoyl-CoA ⇌ (S)-3-hydroxytetradecanoyl-CoA in the intracellular. (S)-3-Hydroxytetradecanoyl-CoA hydro-lyase (EC 4.2.1.17, 4.2.1.74), encoded by SCHCODRAFT_02509648. KEGG R04740.
- H2O + trans-dodec-2-enoyl-CoA(4-) ⇌ (S)-3-hydroxylauroyl-CoA in the intracellular. (S)-3-Hydroxydodecanoyl-CoA hydro-lyase (EC 4.2.1.17, 4.2.1.74), encoded by SCHCODRAFT_02509648. KEGG R04170.
- H2O + trans-dec-2-enoyl-CoA ⇌ (S)-3-hydroxydecanoyl-CoA in the intracellular. (S)-Hydroxydecanoyl-CoA hydro-lyase (EC 4.2.1.17, 4.2.1.74), encoded by SCHCODRAFT_02509648. KEGG R04744.
- H2O + trans-oct-2-enoyl-CoA ⇌ (S)-3-hydroxyoctanoyl-CoA in the intracellular. (S)-Hydroxyoctanoyl-CoA hydro-lyase (EC 4.2.1.17, 4.2.1.74), encoded by SCHCODRAFT_02509648. KEGG R04746.
- H2O + trans-hex-2-enoyl-CoA ⇌ (S)-3-hydroxyhexanoyl-CoA in the intracellular. (S)-Hydroxyhexanoyl-CoA hydro-lyase (EC 4.2.1.-, 4.2.1.17, 4.2.1.74), encoded by SCHCODRAFT_02509648. KEGG R04749.
- H2O + trans-2,3-didehydroacyl-CoA ⇌ (S)-3-hydroxyacyl-CoA in the intracellular. (3S)-3-Hydroxyacyl-CoA hydro-lyase (EC 4.2.1.134, 4.2.1.17, 4.2.1.74), encoded by SCHCODRAFT_02703282 or SCHCODRAFT_02509648. KEGG R02685.

Subsystem: Fatty acid elongation